Riboflavin biosynthesis in Cognatilysobacter lacus

Class: Cofactor biosynthesis. Proteins placed by automatic annotation (unreviewed entries).

Sub-pathway: 2-hydroxy-3-oxobutyl phosphate from D-ribulose 5-phosphate
Step 1 of 1: 3,4-dihydroxy-2-butanone-4-phosphate synthase (EC 4.1.99.12). Genes: ribB (FW784_07390, A0A5D8Z4K1)
  D-ribulose 5-phosphate = (2S)-2-hydroxy-3-oxobutyl phosphate + formate + H(+) [RHEA:18457]

Sub-pathway: 5-amino-6-(D-ribitylamino)uracil from GTP
Step 2 of 4: diaminohydroxyphosphoribosylaminopyrimidine deaminase (EC 3.5.4.26); 5-amino-6-(5-phosphoribosylamino)uracil reductase (EC 1.1.1.193). Genes: ribD (FW784_07375, A0A5D8Z717)
  2,5-diamino-6-hydroxy-4-(5-phosphoribosylamino)-pyrimidine + H2O + H(+) = 5-amino-6-(5-phospho-D-ribosylamino)uracil + NH4(+) [RHEA:21868]
  5-amino-6-(5-phospho-D-ribitylamino)uracil + NADP(+) = 5-amino-6-(5-phospho-D-ribosylamino)uracil + NADPH + H(+) [RHEA:17845]

Sub-pathway: riboflavin from 2-hydroxy-3-oxobutyl phosphate and 5-amino-6-(D-ribitylamino)uracil
Step 1 of 2: 6,7-dimethyl-8-ribityllumazine synthase (EC 2.5.1.78). Genes: ribH (FW784_07395, A0A5D8Z5Y2)
  (2S)-2-hydroxy-3-oxobutyl phosphate + 5-amino-6-(D-ribitylamino)uracil = 6,7-dimethyl-8-(1-D-ribityl)lumazine + phosphate + 2 H2O + H(+) [RHEA:26152]
